CTP biosynthesis via salvage pathway in Aspergillus fumigatiaffinis

Class: Pyrimidine metabolism. Proteins placed by automatic annotation (unreviewed entries).

Sub-pathway: CTP from cytidine
Step 1 of 3: uridine/cytidine kinase (EC 2.7.1.48). Genes: CNMCM6805_008694 (A0A8H4HFJ7)
  uridine + ATP = UMP + ADP + H(+) [RHEA:16825]
  cytidine + ATP = CMP + ADP + H(+) [RHEA:24674]
